D-Amino acid metabolism - Aneurinibacillus thermoaerophilus
KEGG pathway athe00470
Organism: Aneurinibacillus thermoaerophilus (Prokaryotes > Bacteria > Bacilli > Aneurinibacillus)
The steps and any description are KEGG's general ones. This genome's genes are matched to them by orthology.
Class: Metabolism > Metabolism of other amino acids

[Reactions]
1-Pyrroline-4-hydroxy-2-carboxylate => 2,5-Dioxopentanoate. 1-Pyrroline-4-hydroxy-2-carboxylate + H2O <=> 2,5-Dioxopentanoate + Ammonia (R02280, EC 3.5.4.22). Catalysed by 1-pyrroline-4-hydroxy-2-carboxylate deaminase: K3F53_07660.
L-Alanine <=> D-Alanine (R00401, EC 5.1.1.1). Catalysed by alanine racemase: alr (K3F53_02420).
D-Alanine => D-Alanyl-D-alanine. ATP + 2 D-Alanine <=> ADP + Orthophosphate + D-Alanyl-D-alanine (R01150, EC 6.3.2.4). Catalysed by D-alanine-D-alanine ligase: K3F53_13450.
D-Glutamine => D-Glutamate. D-Glutamine + H2O <=> D-Glutamate + Ammonia (R01579, EC 3.5.1.2). Catalysed by glutaminase: K3F53_10330; phosphoribosylformylglycinamidine synthase subunit PurQ / glutaminase: purQ (K3F53_02565).
D-Glutamate => UDP-N-acetylmuramoyl-L-alanyl-D-glutamate. ATP + UDP-N-acetylmuramoyl-L-alanine + D-Glutamate <=> ADP + Orthophosphate + UDP-N-acetylmuramoyl-L-alanyl-D-glutamate (R02783, EC 6.3.2.9). Catalysed by UDP-N-acetylmuramoylalanine--D-glutamate ligase: murD (K3F53_12160).
N-Acetyl-D-glutamate <=> N-Acetyl-L-glutamate (R13097, EC 5.1.1.25). Catalysed by L-Ala-D/L-Glu epimerase / N-acetyl-D-glutamate racemase: K3F53_01710, K3F53_10400.
L-Glutamate <=> D-Glutamate (R00260, EC 5.1.1.3). Catalysed by glutamate racemase: racE (K3F53_15000).
D-Serine <=> Pyruvate. D-Serine <=> Pyruvate + Ammonia (R00221, EC 4.3.1.18). Catalysed by D-serine dehydratase: K3F53_09035.
L-Proline <=> D-Proline (R01255, EC 5.1.1.4). Catalysed by proline racemase: K3F53_07625.
LL-2,6-Diaminoheptanedioate <=> meso-2,6-Diaminoheptanedioate (R02735, EC 5.1.1.7). Catalysed by diaminopimelate epimerase: dapF (K3F53_11975).
meso-2,6-Diaminoheptanedioate => L-Lysine. meso-2,6-Diaminoheptanedioate <=> L-Lysine + CO2 (R00451, EC 4.1.1.20). Catalysed by diaminopimelate decarboxylase: lysA (K3F53_06080).
